Riboflavin metabolism - Methanospirillum purgamenti
KEGG pathway mrtj00740
Organism: Methanospirillum purgamenti (Prokaryotes > Archaea > Methanobacteriota > Methanospirillum)
Genes are placed on KEGG's reference pathway by orthology. The organism may not use every step.
Class: Metabolism > Metabolism of cofactors and vitamins

## Riboflavin biosynthesis, fungi, GTP => riboflavin/FMN/FAD (module M00911, partly present)
(1) GTP => 2,5-Diamino-6-(5-phospho-D-ribosylamino)pyrimidin-4(3H)-one. Reaction R00425. No gene is listed for this step.
(2) 2,5-Diamino-6-(5-phospho-D-ribosylamino)pyrimidin-4(3H)-one => 2,5-Diamino-6-(5-phospho-D-ribitylamino)pyrimidin-4(3H)-one. 2,5-Diamino-6-(5-phospho-D-ribosylamino)pyrimidin-4(3H)-one + NADH + H+ <=> 2,5-Diamino-6-(5-phospho-D-ribitylamino)pyrimidin-4(3H)-one + NAD+ (R09375, EC 1.1.1.302). Catalysed by 2,5-diamino-6-(ribosylamino)-4(3H)-pyrimidinone 5'-phosphate reductase: KHC33_03740, KHC33_09580. Alternatively: 2,5-Diamino-6-(5-phospho-D-ribosylamino)pyrimidin-4(3H)-one + NADPH + H+ <=> 2,5-Diamino-6-(5-phospho-D-ribitylamino)pyrimidin-4(3H)-one + NADP+ (R09376, EC 1.1.1.302). Catalysed by 2,5-diamino-6-(ribosylamino)-4(3H)-pyrimidinone 5'-phosphate reductase: KHC33_03740, KHC33_09580.
(3) 2,5-Diamino-6-(5-phospho-D-ribitylamino)pyrimidin-4(3H)-one => 5-Amino-6-(5'-phospho-D-ribitylamino)uracil. Reaction R09377. No gene is listed for this step.
(4) 5-Amino-6-(5'-phospho-D-ribitylamino)uracil => 5-Amino-6-(1-D-ribitylamino)uracil. Reaction R07280. No gene is listed for this step.
(5) New starting compound: D-Ribulose 5-phosphate => L-3,4-Dihydroxybutan-2-one 4-phosphate. D-Ribulose 5-phosphate <=> L-3,4-Dihydroxybutan-2-one 4-phosphate + Formate (R07281, EC 4.1.99.12). Catalysed by 3,4-dihydroxy 2-butanone 4-phosphate synthase: ribB (KHC33_06700).
(6) 5-Amino-6-(1-D-ribitylamino)uracil + L-3,4-Dihydroxybutan-2-one 4-phosphate => 6,7-Dimethyl-8-(D-ribityl)lumazine. 5-Amino-6-(1-D-ribitylamino)uracil + L-3,4-Dihydroxybutan-2-one 4-phosphate <=> 6,7-Dimethyl-8-(D-ribityl)lumazine + 2 H2O + Orthophosphate (R04457, EC 2.5.1.78). Catalysed by 6,7-dimethyl-8-ribityllumazine synthase: ribH (KHC33_00035).
(7) 6,7-Dimethyl-8-(D-ribityl)lumazine => Riboflavin. 2 6,7-Dimethyl-8-(D-ribityl)lumazine <=> Riboflavin + 5-Amino-6-(1-D-ribitylamino)uracil (R00066, EC 2.5.1.9). Catalysed by riboflavin synthase: ribC (KHC33_00030).
(8) Riboflavin => FMN. Reaction R00549. No gene is listed for this step.
(9) FMN => FAD. ATP + FMN <=> Diphosphate + FAD (R00161, EC 2.7.7.2). Catalysed by FAD synthetase: KHC33_16505.

## Further reactions
- Riboflavin => FMN. CTP + Riboflavin <=> CDP + FMN (R08574, EC 2.7.1.161). Catalysed by riboflavin kinase, archaea type: KHC33_06705.
- Dimethylallyl phosphate + Reduced FMN => Prenylated FMNH2. Dimethylallyl phosphate + Reduced FMN <=> Prenylated FMNH2 + Orthophosphate (R11225, EC 2.5.1.129). Catalysed by flavin prenyltransferase: KHC33_16810.
- Dimethylallyl diphosphate => Dimethylallyl phosphate. Dimethylallyl diphosphate + H2O <=> Dimethylallyl phosphate + Orthophosphate (R12896, EC 3.6.1.-). Catalysed by ADP-ribose diphosphatase: KHC33_02785.
- Prenol => Dimethylallyl phosphate. Prenol + ATP <=> Dimethylallyl phosphate + ADP (R12897, EC 2.7.1.-). Catalysed by hydroxyethylthiazole kinase: thiM (KHC33_15500).
